Pyruvate oxidation in Zophobihabitans entericus IPMB12

Genome GCF_011745665.1 (Gammaproteobacteria); 8 of 10 orthologous groups present.

- AcoB, Pyruvate/2-oxoglutarate/acetoin dehydrogenase complex, dehydrogenase (E1) component, beta subunit (COG0022; EC 1.2.4.1): IPMB12_RS02065 (WP_166914467.1, 327 aa)
- AceF, Pyruvate/2-oxoglutarate dehydrogenase complex, dihydrolipoamide acyltransferase (E2) component (COG0508; EC 2.3.1.12): IPMB12_RS02070 (WP_166914469.1, 415 aa)
- PorA, Pyruvate:ferredoxin oxidoreductase or related 2-oxoacid:ferredoxin oxidoreductase, alpha subunit (COG0674; EC 1.2.7.1): IPMB12_RS10005 (WP_166917284.1, 1180 aa)
- PorB, Pyruvate:ferredoxin oxidoreductase or related 2-oxoacid:ferredoxin oxidoreductase, beta subunit (COG1013; EC 1.2.7.1): IPMB12_RS10005 (WP_166917284.1, 1180 aa)
- PorG, Pyruvate:ferredoxin oxidoreductase or related 2-oxoacid:ferredoxin oxidoreductase, gamma subunit (COG1014; EC 1.2.7.1): IPMB12_RS10005 (WP_166917284.1, 1180 aa)
- AcoA, TPP-dependent pyruvate or acetoin dehydrogenase subunit alpha (COG1071; EC 1.2.4.1): IPMB12_RS02060 (WP_166914465.1, 332 aa)
- PflD, Pyruvate-formate lyase (COG1882; EC 2.3.1.54): IPMB12_RS01395 (WP_166914215.1, 766 aa), IPMB12_RS08570 (WP_166916835.1, 810 aa), IPMB12_RS09535 (WP_166917139.1, 760 aa)
- AceE, Pyruvate dehydrogenase complex, dehydrogenase (E1) component (COG2609; EC 1.2.4.1): IPMB12_RS08775 (WP_166916908.1, 888 aa)
Not found in this genome: PorD (COG1144), PDC1 (COG3961)
